Gluconeogenesis in Aurantimonas aggregata

Class: Carbohydrate biosynthesis. Proteins placed by automatic annotation (unreviewed entries).

Member: glucose-6-phosphate isomerase (EC 5.3.1.9). Genes: pgi (GTW51_04990, A0A6L9ME50)
  alpha-D-glucose 6-phosphate = beta-D-fructose 6-phosphate [RHEA:11816]
Member: triose-phosphate isomerase (EC 5.3.1.1). Genes: tpiA (GTW51_15695, A0A6L9MJS0)
  D-glyceraldehyde 3-phosphate = dihydroxyacetone phosphate [RHEA:18585]
Member: phosphoenolpyruvate carboxykinase (ATP) (EC 4.1.1.49). Genes: pckA (GTW51_06905, A0A6L9MFK0)
  oxaloacetate + ATP = phosphoenolpyruvate + ADP + CO2 [RHEA:18617]
Member: pyruvate carboxylase (EC 6.4.1.1). Genes: pyc (GTW51_11640, A0A6L9MHM1)
  hydrogencarbonate + pyruvate + ATP = oxaloacetate + ADP + phosphate + H(+) [RHEA:20844]
